RNA polymerase in Desulfoluna limicola ASN36

Genome GCF_021654575.1 (Thermodesulfobacteriota); 8 of 16 orthologous groups present.

- RpoA, DNA-directed RNA polymerase, alpha subunit/40 kD subunit (COG0202): L6434_RS19990 (WP_236889889.1, 339 aa)
- RpoB, DNA-directed RNA polymerase, beta subunit/140 kD subunit (COG0085): L6434_RS19830 (WP_236889861.1, 1366 aa)
- RpoC, DNA-directed RNA polymerase, beta' subunit/160 kD subunit (COG0086): L6434_RS19835 (WP_236893185.1, 1463 aa)
- RpoD, DNA-directed RNA polymerase, sigma subunit (sigma70/sigma32) (COG0568): L6434_RS09815 (WP_236892721.1, 325 aa), L6434_RS12035 (WP_255719103.1, 443 aa)
- RpoE, DNA-directed RNA polymerase specialized sigma subunit, sigma24 family (COG1595): L6434_RS00205 (WP_236890728.1, 184 aa), L6434_RS14635 (WP_236888823.1, 170 aa), L6434_RS22790 (WP_236890422.1, 209 aa)
- RpoN, DNA-directed RNA polymerase specialized sigma subunit, sigma54 homolog (COG1508): L6434_RS01345 (WP_236890943.1, 478 aa)
- RpoZ, DNA-directed RNA polymerase, subunit K/omega (COG1758): L6434_RS07005 (WP_236892137.1, 66 aa)
- FliA, DNA-directed RNA polymerase specialized sigma subunit (COG1191): L6434_RS23850 (WP_236890629.1, 253 aa)
Not found in this genome: RpoE (COG3343), RpoEps (COG5503), RpoF (COG1460), RPB5 (COG2012), RPB7 (COG1095), RPB9 (COG1594), RPB11 (COG1761), RPC10 (COG1996)
